Organism: Rattus norvegicus (translated from human by orthology)

Regulation collected from pathway and interaction resources:
A0A0G2JSI8 regulates transcription of [this gene product] [HTRIdb; PMID 20610535]
Twist1 induces transcription of [this gene product] [TRRUST, DoRothEA confidence D; PMID 24220291]
Binding partners, no direction known: Cib3 [HuRI, IntAct; PMID 25416956, 32296183]

Target: Klf17
Identifier: D4ADI3